EMBL GEMs Ruania albidiflava DSM 18029: Fructose and mannose metabolism
Organism: Ruania albidiflava DSM 18029
3 reactions and 3 genes.
The model file names no subsystems; reactions are grouped by the subsystem or pathway that their identifiers have in BiGG, VMH, KEGG or MetaCyc, so a group may be only a fragment of its pathway.

- D-Fructose 1-phosphate ⇌ Dihydroxyacetone phosphate + D-Glyceraldehyde in the cytosol. D Fructose 1 phosphate D glyceraldehyde 3 phosphate lyase (EC 4.1.2.13), encoded by WP_022916513.1.
- H+ [extracellular space] + L-Rhamnose [extracellular space] → H+ [cytosol] + L-Rhamnose [cytosol]. L-rhamnose transport via proton symport, no gene assigned.
- NAD+ + D-Sorbitol → D-Fructose + H+ + NADH in the cytosol. D sorbitol dehydrogenase  D fructose producing (EC 1.1.1.15), encoded by WP_022917961.1 or WP_022918882.1.

Genes: WP_022916513.1, WP_022917961.1, WP_022918882.1